Glycerol degradation via glycerol kinase pathway in Trichoderma citrinoviride

Class: Polyol metabolism. Proteins placed by automatic annotation (unreviewed entries).

Other members. Genes: BBK36DRAFT_1167417 (A0A2T4BFQ7)
